# Naphthalene degradation - Actomonas aquatica
KEGG pathway aaqw00626
Organism: Actomonas aquatica (Prokaryotes > Bacteria > Verrucomicrobiota > Actomonas)
The steps and any description are KEGG's general ones. This genome's genes are matched to them by orthology.
Only part of this genome's gene assignments is listed here.
Class: Metabolism > Xenobiotics biodegradation and metabolism

Reactions
  1-Hydroxymethylnaphthalene => 1-Naphthaldehyde. 1-Hydroxymethylnaphthalene + NAD+ <=> 1-Naphthaldehyde + NADH + H+ (R06917, EC 1.1.1.1). Catalysed by S-(hydroxymethyl)glutathione dehydrogenase / alcohol dehydrogenase: K1X11_007845.
  (2-Naphthyl)methanol => 2-Naphthaldehyde. (2-Naphthyl)methanol + NAD+ <=> 2-Naphthaldehyde + NADH + H+ (R06927, EC 1.1.1.1). Catalysed by S-(hydroxymethyl)glutathione dehydrogenase / alcohol dehydrogenase: K1X11_007845.
